Organism: Setaria italica
Source: MapMan bin assignment (PLAZA 5.0)

Genes assigned to this bin (1):
- Seita.5G054400

MapMan bin: Amino acid metabolism > biosynthesis > glutamate family > histidine > histidinol-phosphate phosphatase
Identifier: 4.1.1.2.8
Parent bin: Amino acid metabolism > biosynthesis > glutamate family > histidine
